EMBL GEMs Formivibrio citricus DSM 6150: Reactions with no subsystem
Organism: Formivibrio citricus DSM 6150
6 reactions and 4 genes.

- Arsenate + Reduced thioredoxin => Arsenite + H2O + Oxidized thioredoxin in the cytosol. Arsenate reductase (thioredoxin) (EC 1.20.4.4), encoded by WP_091191402.1.
- O-Acetyl-L-serine + Thiosulfate => Acetate + S-Sulfo-L-cysteine in the cytosol. CYSS2 (EC 2.5.1.47), encoded by WP_091196146.1.
- 2 Reduced glutathione + S-Sulfo-L-cysteine <=> L-Cysteine + Oxidized glutathione + H+ + Sulfite in the cytosol. SCYSSL, no gene assigned.
- 0.000215957 10-Formyltetrahydrofolate + 0.497466 L-Alanine + 0.000215957 S-Adenosyl-L-methionine + 0.286451 L-Arginine + 0.233442 L-Asparagine + 0.233442 L-Aspartate + 52.4155 ATP + 0.00504062 Calcium + 0.00504062 Chloride + 0.000557809 CoA + 9.68419e-05 Co2+ + 0.129292 CTP + 0.000686609 Cu2+ + 0.0886878 L-Cysteine + 0.0253397 DATP + 0.0261638 DCTP + 0.0261638 DGTP + 0.0253397 DTTP + 0.000215957 FAD + 0.00650293 Fe2+ + 0.00756142 Fe3+ + 0.254849 L-Glutamine + 0.254849 L-Glutamate + 0.59329 Glycine + 0.208303 GTP + 47.0666 H2O + 0.0917461 L-Histidine + 0.281354 L-Isoleucine + 0.189029 Potassium + 0.436303 L-Leucine + 0.332324 L-Lysine + 0.148832 L-Methionine + 0.00840103 Magnesium + 0.000215957 5,10-Methylenetetrahydrofolate + 0.000669178 Mn2+ + 9.68419e-05 Menaquinol 8 + 0.00177318 NAD+ + 0.000432883 NADP+ + 0.179414 L-Phenylalanine + 0.214074 L-Proline + 0.000215957 Pyridoxal 5'-phosphate + 0.000215957 Riboflavin + 0.208977 L-Serine + 0.004201 Sulfate + 0.000215957 5,6,7,8-Tetrahydrofolate + 0.000215957 Thiamine diphosphate + 0.245675 L-Threonine + 0.0550478 L-Tryptophan + 0.133541 L-Tyrosine + 0.0968419 Undecaprenyl-diphospho-N-acetylmuramoyl-(N-acetylglucosamine)-L-ala-D-glu-meso-2,6-diaminopimeloyl-D-ala-D-ala + 0.139553 UTP + 0.409798 L-Valine + 0.000330231 Zinc => 52.2462 ADP + 52.2462 H+ + 52.242 Phosphate + 0.749462 Diphosphate in the cytosol. Biomass reaction, no gene assigned.
- H+ + NADH + 2 NADP+ + Ferredoxin (reduced form 4:2) => NAD+ + 2 NADPH + Ferredoxin (oxidized form 4:2) in the cytosol. Ferredoxin : nadp reductase, encoded by WP_091193093.1.
- Glutaredoxin (oxidized) + 2 Reduced glutathione => Glutaredoxin (reduced) + Oxidized glutathione in the cytosol. Glutaredoxin reductase (EC 1.8.4.2), encoded by WP_091193961.1.

Genes: WP_091191402.1, WP_091196146.1, WP_091193093.1, WP_091193961.1